DTDP-L-rhamnose biosynthesis in Nitrosomonas communis

Class: Carbohydrate biosynthesis. Proteins placed by automatic annotation (unreviewed entries).

Member: dTDP-4-dehydrorhamnose 3,5-epimerase (EC 5.1.3.13). Genes: AAW31_16355 (A0A0F7KHM5), SAMN05421863_107614 (A0A1I4V5Q3)
  dTDP-4-dehydro-6-deoxy-alpha-D-glucose = dTDP-4-dehydro-beta-L-rhamnose [RHEA:16969]
Member: dTDP-4-dehydrorhamnose reductase (EC 1.1.1.133). Genes: AAW31_08695 (A0A0F7KFF0), SAMN05421863_1005136 (A0A1I4L3E5)
  dTDP-beta-L-rhamnose + NADP(+) = dTDP-4-dehydro-beta-L-rhamnose + NADPH + H(+) [RHEA:21796]
